Organism: Citrus sinensis. PlantSEED functional roles with their genes and reactions; genes were assigned by protein similarity to curated Arabidopsis enzymes.

Ethanolamine kinase (EC 2.7.1.82)
  genes: orange1.1g016788m
  ATP + Aminoethanol <=> ADP + H+ + Phosphoethanolamine
Ethanolamine-phosphate cytidylyltransferase (EC 2.7.7.14)
  genes: orange1.1g021802m, orange1.1g014487m
  CTP + H+ + Phosphoethanolamine <=> PPi + CDPethanolamine
Ethanolaminephosphotransferase (EC 2.7.8.1)
  genes: orange1.1g016411m
  CDPethanolamine + 1,2-Diacyl-sn-glycerol <=> CMP + H+ + L-1-PHOSPHATIDYL-ETHANOLAMINE
Phosphatidylserine decarboxylase (EC 4.1.1.65)
  genes: orange1.1g024609m, orange1.1g013143m, orange1.1g034705m, orange1.1g007303m
  H+ + L-1-PHOSPHATIDYL-SERINE <=> CO2 + L-1-PHOSPHATIDYL-ETHANOLAMINE

PlantSEED subsystem: Phosphatidylethanolamine biosynthesis.
Class: Lipids
MetaCyc pathways covered: phosphatidylethanolamine biosynthesis I; phosphatidylethanolamine biosynthesis II